# Endocytosis - Puccinia triticina (wheat leaf rust)
KEGG pathway ptrc04144
Organism: Puccinia triticina (wheat leaf rust) (Eukaryotes > Fungi > Basidiomycetes > Pucciniomycetes)
Derived from the reference map by orthology, which does not show that the pathway is active here.
Class: Cellular Processes > Transport and catabolism

Interactions and regulation (reference wiring, genes placed by orthology):
PtA15_18A52 [CHMP5] binds PtA15_5A598 [VPS4]/PtA15_5A647 [VPS4].
PtA15_5A598 [VPS4]/PtA15_5A647 [VPS4] binds PtA15_15A79 [VTA1].
PtA15_7A171 [CHMP7] binds PtA15_18A453 [CHMP4A_B].
PtA15_18A453 [CHMP4A_B] binds PtA15_18A435 [PDCD6IP].
PtA15_5A585 [CHMP1] binds the complex of PtA15_5A598 [VPS4]/PtA15_5A647 [VPS4] + PtA15_15A79 [VTA1] and PtA15_10A504 [CHMP2A].
PtA15_7A532 [HGS] binds PtA15_14A51 [STAM].

Genes:
PtA15_12A206: uncharacterized protein [K07941]
PtA15_2A164: uncharacterized protein [K00889; EC 2.7.1.68]
PtA15_3A627: uncharacterized protein [K01115; EC 3.1.4.4]
PtA15_4A339: uncharacterized protein [K01115; EC 3.1.4.4]
PtA15_9A264: uncharacterized protein [K04646]
PtA15_5A389: uncharacterized protein [K11824]
PtA15_8A6: uncharacterized protein [K11825]
PtA15_11A647: uncharacterized protein [K11826]
PtA15_14A464: uncharacterized protein [K11827]
PtA15_1A198: uncharacterized protein [K12471]
PtA15_4A437: uncharacterized protein [K12471]
PtA15_16A92: uncharacterized protein [K12472]
PtA15_3A790: uncharacterized protein [K19366]
PtA15_7A428: uncharacterized protein [K10591; EC 2.3.2.26]
PtA15_2A822: uncharacterized protein [K17260]
PtA15_15A325: uncharacterized protein [K18584]
PtA15_2A820: uncharacterized protein [K05757]
PtA15_8A33: uncharacterized protein [K05757]
PtA15_6A900: uncharacterized protein [K05758]
PtA15_5A356: uncharacterized protein [K05756]
PtA15_5A596: uncharacterized protein [K05756]
PtA15_12A469: uncharacterized protein [K05755]
PtA15_11A509: uncharacterized protein [K05754]
PtA15_5A572: uncharacterized protein [K03283]
PtA15_7A779: uncharacterized protein [K03283]
PtA15_9A601: uncharacterized protein [K10364]
PtA15_7A267: uncharacterized protein [K10365]
PtA15_8A538: uncharacterized protein [K18467]
PtA15_12A249: uncharacterized protein [K18466]
PtA15_11A456: uncharacterized protein [K18468]
PtA15_2A119: uncharacterized protein [K17918]
PtA15_11A381: uncharacterized protein [K11866; EC 3.4.19.12]
PtA15_17A131: uncharacterized protein [K07897; EC 3.6.5.2]
PtA15_7A532: uncharacterized protein [K12182]
PtA15_14A51: uncharacterized protein [K04705]
PtA15_6A319: uncharacterized protein [K12184]
PtA15_2A607: uncharacterized protein [K12185]
PtA15_18A239: uncharacterized protein [K12188]
PtA15_8A412: uncharacterized protein [K12190]
PtA15_6A498: uncharacterized protein [K12189]
PtA15_3A586: uncharacterized protein [K12195]
PtA15_18A453: uncharacterized protein [K12194]
PtA15_2A715: uncharacterized protein [K12193]
PtA15_10A504: uncharacterized protein [K12191]
PtA15_7A171: uncharacterized protein [K15053]
PtA15_5A598: uncharacterized protein [K12196]
PtA15_5A647: uncharacterized protein [K12196]
PtA15_15A79: uncharacterized protein [K12199]
PtA15_5A585: uncharacterized protein [K12197]
PtA15_18A52: uncharacterized protein [K12198]
PtA15_18A435: uncharacterized protein [K12200]
PtA15_6A4: uncharacterized protein [K04513]
PtA15_11A343: uncharacterized protein [K07888]
PtA15_9A351: uncharacterized protein [K12479]
PtA15_9A169: uncharacterized protein [K17919]
PtA15_17A222: uncharacterized protein [K07901]
PtA15_5A579: uncharacterized protein [K07904]
PtA15_10A232: uncharacterized protein [K10396; EC 5.6.1.3]
PtA15_7A425: uncharacterized protein [K06069; EC 2.7.11.13]
PtA15_7A612: uncharacterized protein [K04393]
PtA15_12A360: uncharacterized protein [K12486]
PtA15_6A613: uncharacterized protein [K12492]
PtA15_8A135: uncharacterized protein [K12493]
PtA15_1A292: uncharacterized protein [K18442]
PtA15_9A668: uncharacterized protein [K18443]
PtA15_1A45: uncharacterized protein [K07937]
